MapMan bin: Cell cycle organisation > cytokinesis > endoplasmic reticulum (ER) reorganisation > ER-associated protein (Reticulon)
Species: Arabidopsis thaliana
Database: MapMan bin assignment (PLAZA 5.0)
Identifier: 13.4.5.1
Parent bin: Cell cycle organisation > cytokinesis > endoplasmic reticulum (ER) reorganisation

Genes assigned to this bin (15):
RTNLB13, BTI1, AT4G01230, AT2G46170, RTNLB3, AT2G15280, BTI3, AT3G61560, AT3G54120, AT3G10915, AT1G68230, BTI2, AT3G18260, AT3G10260, AT3G19460
